Purine metabolism - Pseudomonas denitrificans (nom. rej.)
KEGG pathway pden00230
Organism: Pseudomonas denitrificans (nom. rej.) (Prokaryotes > Bacteria > other Gammaproteobacteria > Halopseudomonas)
The steps and any description are KEGG's general ones. This genome's genes are matched to them by orthology.
Class: Metabolism > Nucleotide metabolism

[De novo purine biosynthesis, PRPP + glutamine => IMP (module M00048, complete in this genome)]
(1) 5-Phospho-alpha-D-ribose 1-diphosphate + L-Glutamine => 5-Phosphoribosylamine. 5-Phosphoribosylamine + Diphosphate + L-Glutamate <=> L-Glutamine + 5-Phospho-alpha-D-ribose 1-diphosphate + H2O (R01072, EC 2.4.2.14). Catalysed by amidophosphoribosyltransferase: purF (F1C79_14070).
(2) 5-Phosphoribosylamine => 5'-Phosphoribosylglycinamide. ATP + 5-Phosphoribosylamine + Glycine <=> ADP + Orthophosphate + 5'-Phosphoribosylglycinamide (R04144, EC 6.3.4.13). Catalysed by phosphoribosylamine---glycine ligase: purD (F1C79_20535).
(3) 5'-Phosphoribosylglycinamide => 5'-Phosphoribosyl-N-formylglycinamide. 10-Formyltetrahydrofolate + 5'-Phosphoribosylglycinamide <=> Tetrahydrofolate + 5'-Phosphoribosyl-N-formylglycinamide (R04325, EC 2.1.2.2). Catalysed by phosphoribosylglycinamide formyltransferase 1: purN (F1C79_16285). Alternatively: Formate + ATP + 5'-Phosphoribosylglycinamide <=> ADP + Orthophosphate + 5'-Phosphoribosyl-N-formylglycinamide (R06974, EC 6.3.1.21). Catalysed by phosphoribosylglycinamide formyltransferase 2: purT (F1C79_16910).
(4) 5'-Phosphoribosyl-N-formylglycinamide => 2-(Formamido)-N1-(5'-phosphoribosyl)acetamidine. ATP + 5'-Phosphoribosyl-N-formylglycinamide + L-Glutamine + H2O <=> ADP + Orthophosphate + 2-(Formamido)-N1-(5'-phosphoribosyl)acetamidine + L-Glutamate (R04463, EC 6.3.5.3). Catalysed by phosphoribosylformylglycinamidine synthase: purL (F1C79_16975).
(5) 2-(Formamido)-N1-(5'-phosphoribosyl)acetamidine => Aminoimidazole ribotide. ATP + 2-(Formamido)-N1-(5'-phosphoribosyl)acetamidine <=> ADP + Orthophosphate + Aminoimidazole ribotide (R04208, EC 6.3.3.1). Catalysed by phosphoribosylformylglycinamidine cyclo-ligase: purM (F1C79_16280).
(6) Aminoimidazole ribotide => 5-Carboxyamino-1-(5-phospho-D-ribosyl)imidazole. ATP + Aminoimidazole ribotide + HCO3- <=> ADP + Orthophosphate + 5-Carboxyamino-1-(5-phospho-D-ribosyl)imidazole (R07404, EC 6.3.4.18). Catalysed by 5-(carboxyamino)imidazole ribonucleotide synthase: F1C79_23645.
(7) 5-Carboxyamino-1-(5-phospho-D-ribosyl)imidazole <=> 1-(5-Phospho-D-ribosyl)-5-amino-4-imidazolecarboxylate (R07405, EC 5.4.99.18). Catalysed by 5-(carboxyamino)imidazole ribonucleotide mutase: purE (F1C79_23650).
(8) 1-(5-Phospho-D-ribosyl)-5-amino-4-imidazolecarboxylate <=> 1-(5'-Phosphoribosyl)-5-amino-4-(N-succinocarboxamide)-imidazole. ATP + 1-(5-Phospho-D-ribosyl)-5-amino-4-imidazolecarboxylate + L-Aspartate <=> ADP + Orthophosphate + 1-(5'-Phosphoribosyl)-5-amino-4-(N-succinocarboxamide)-imidazole (R04591, EC 6.3.2.6). Catalysed by phosphoribosylaminoimidazole-succinocarboxamide synthase: purC (F1C79_16050).
(9) 1-(5'-Phosphoribosyl)-5-amino-4-(N-succinocarboxamide)-imidazole <=> 1-(5'-Phosphoribosyl)-5-amino-4-imidazolecarboxamide. 1-(5'-Phosphoribosyl)-5-amino-4-(N-succinocarboxamide)-imidazole <=> Fumarate + 1-(5'-Phosphoribosyl)-5-amino-4-imidazolecarboxamide (R04559, EC 4.3.2.2). Catalysed by adenylosuccinate lyase: purB (F1C79_09860).
(10) 1-(5'-Phosphoribosyl)-5-amino-4-imidazolecarboxamide => 1-(5'-Phosphoribosyl)-5-formamido-4-imidazolecarboxamide. 10-Formyltetrahydrofolate + 1-(5'-Phosphoribosyl)-5-amino-4-imidazolecarboxamide <=> Tetrahydrofolate + 1-(5'-Phosphoribosyl)-5-formamido-4-imidazolecarboxamide (R04560, EC 2.1.2.3). Catalysed by phosphoribosylaminoimidazolecarboxamide formyltransferase / IMP cyclohydrolase: purH (F1C79_20530).
(11) 1-(5'-Phosphoribosyl)-5-formamido-4-imidazolecarboxamide <=> IMP. IMP + H2O <=> 1-(5'-Phosphoribosyl)-5-formamido-4-imidazolecarboxamide (R01127, EC 3.5.4.10). Catalysed by phosphoribosylaminoimidazolecarboxamide formyltransferase / IMP cyclohydrolase: purH.

[Adenine ribonucleotide degradation, AMP => Urate (module M00958, complete in this genome)]
(1) AMP => IMP. Reaction R00181. No gene is listed for this step.
(2) IMP => Inosine. IMP + H2O <=> Inosine + Orthophosphate (R01126, EC 3.1.3.5, 3.1.3.-). Catalysed by 5'-nucleotidase: F1C79_03860; 5'/3'-nucleotidase: surE (F1C79_01585); GMP/IMP 5'-nucleotidase: F1C79_26460.
(3) From the substrate of step 1: AMP => Adenosine. AMP + H2O <=> Adenosine + Orthophosphate (R00183, EC 3.1.3.5). Catalysed by 5'-nucleotidase: F1C79_03860; 5'/3'-nucleotidase: surE.
(4) Adenosine => Inosine. Adenosine + H2O <=> Inosine + Ammonia (R01560, EC 3.5.4.4). Catalysed by purine-nucleoside/S-methyl-5'-thioadenosine phosphorylase / adenosine deaminase: pgeF (F1C79_29945).
(5) Inosine <=> Hypoxanthine. Inosine + Orthophosphate <=> Hypoxanthine + alpha-D-Ribose 1-phosphate (R01863, EC 2.4.2.1). Catalysed by purine-nucleoside/S-methyl-5'-thioadenosine phosphorylase / adenosine deaminase: pgeF; purine/pyrimidine-nucleoside phosphorylase: F1C79_05120.
(6) Hypoxanthine => Xanthine. Hypoxanthine + NAD+ + H2O <=> Xanthine + NADH + H+ (R01768, EC 1.17.1.4). Catalysed by xanthine dehydrogenase small subunit: xdhA (F1C79_25455); xanthine dehydrogenase large subunit: xdhB (F1C79_12705), xdhB (F1C79_25450).
(7) Xanthine => Urate. Xanthine + NAD+ + H2O <=> Urate + NADH + H+ (R02103, EC 1.17.1.4). Catalysed by xanthine dehydrogenase small subunit: xdhA; xanthine dehydrogenase large subunit: xdhB.

[Guanine ribonucleotide biosynthesis, IMP => GDP,GTP (module M00050, complete in this genome)]
(1) IMP => Xanthosine 5'-phosphate. IMP + NAD+ + H2O <=> Xanthosine 5'-phosphate + NADH + H+ (R01130, EC 1.1.1.205). Catalysed by IMP dehydrogenase: guaB (F1C79_17000).
(2) Xanthosine 5'-phosphate => GMP. ATP + Xanthosine 5'-phosphate + Ammonia <=> AMP + Diphosphate + GMP (R01230, EC 6.3.5.2). Catalysed by GMP synthase (glutamine-hydrolysing): guaA (F1C79_16995). Alternatively: ATP + Xanthosine 5'-phosphate + L-Glutamine + H2O <=> AMP + Diphosphate + GMP + L-Glutamate (R01231, EC 6.3.5.2). Catalysed by GMP synthase (glutamine-hydrolysing): guaA.
(3) GMP <=> GDP. ATP + GMP <=> ADP + GDP (R00332, EC 2.7.4.8). Catalysed by guanylate kinase: F1C79_23405.
(4) GDP <=> GTP. ATP + GDP <=> ADP + GTP (R00330, EC 2.7.4.6). Catalysed by nucleoside-diphosphate kinase: F1C79_17130.

[Adenine ribonucleotide biosynthesis, IMP => ADP,ATP (module M00049, complete in this genome)]
(1) IMP => N6-(1,2-Dicarboxyethyl)-AMP. GTP + IMP + L-Aspartate <=> GDP + Orthophosphate + N6-(1,2-Dicarboxyethyl)-AMP (R01135, EC 6.3.4.4). Catalysed by adenylosuccinate synthase: F1C79_20925.
(2) N6-(1,2-Dicarboxyethyl)-AMP => AMP. N6-(1,2-Dicarboxyethyl)-AMP <=> Fumarate + AMP (R01083, EC 4.3.2.2). Catalysed by adenylosuccinate lyase: purB.
(3) AMP <=> ADP. ATP + AMP <=> 2 ADP (R00127, EC 2.7.4.3). Catalysed by adenylate kinase: F1C79_01195.
(4) ADP <=> ATP. ATP + NDP <=> ADP + Nucleoside triphosphate (R00331, EC 2.7.4.6). Catalysed by nucleoside-diphosphate kinase: F1C79_17130.

[Deoxyribonucleotide biosynthesis, ADP/GDP/CDP/UDP => dATP/dGTP/dCTP/dUTP (module M00053, complete in this genome)]
(1) ADP => dADP. dADP + Thioredoxin disulfide + H2O <=> Thioredoxin + ADP (R02017, EC 1.17.4.1). Catalysed by ribonucleoside-diphosphate reductase alpha chain: F1C79_25545; ribonucleoside-diphosphate reductase beta chain: F1C79_02765.
(2) dADP <=> dATP. ATP + dADP <=> ADP + dATP (R01137, EC 2.7.4.6). Catalysed by nucleoside-diphosphate kinase: F1C79_17130.
(3) New starting compound: GDP => dGDP. dGDP + Thioredoxin disulfide + H2O <=> GDP + Thioredoxin (R02019, EC 1.17.4.1). Catalysed by ribonucleoside-diphosphate reductase alpha chain: F1C79_25545; ribonucleoside-diphosphate reductase beta chain: F1C79_02765.
(4) dGDP <=> dGTP. ATP + dGDP <=> ADP + dGTP (R01857, EC 2.7.4.6). Catalysed by nucleoside-diphosphate kinase: F1C79_17130.
(5) New starting compound: CDP => dCDP. dCDP + Thioredoxin disulfide + H2O <=> Thioredoxin + CDP (R02024, EC 1.17.4.1). Catalysed by ribonucleoside-diphosphate reductase alpha chain: F1C79_25545; ribonucleoside-diphosphate reductase beta chain: F1C79_02765.
(6) dCDP => dCTP. ATP + dCDP <=> ADP + dCTP (R02326, EC 2.7.4.6). Catalysed by nucleoside-diphosphate kinase: F1C79_17130.
(7) New starting compound: UDP => dUDP. dUDP + Thioredoxin disulfide + H2O <=> Thioredoxin + UDP (R02018, EC 1.17.4.1). Catalysed by ribonucleoside-diphosphate reductase alpha chain: F1C79_25545; ribonucleoside-diphosphate reductase beta chain: F1C79_02765.
(8) dUDP => dUTP. ATP + dUDP <=> ADP + dUTP (R02331, EC 2.7.4.6). Catalysed by nucleoside-diphosphate kinase: F1C79_17130.

[Guanine ribonucleotide degradation, GMP => Urate (module M00959, complete in this genome)]
(1) GMP => Guanosine. GMP + H2O <=> Guanosine + Orthophosphate (R01227, EC 3.1.3.5, 3.1.3.-). Catalysed by 5'-nucleotidase: F1C79_03860; 5'/3'-nucleotidase: surE; GMP/IMP 5'-nucleotidase: F1C79_26460.
(2) Guanosine <=> Guanine. Guanosine + Orthophosphate <=> Guanine + alpha-D-Ribose 1-phosphate (R02147, EC 2.4.2.1). Catalysed by purine-nucleoside/S-methyl-5'-thioadenosine phosphorylase / adenosine deaminase: pgeF; purine/pyrimidine-nucleoside phosphorylase: F1C79_05120.
(3) Guanine => Xanthine. Guanine + H2O <=> Xanthine + Ammonia (R01676, EC 3.5.4.3). Catalysed by guanine deaminase: F1C79_05710.
(4) Xanthine => Urate. Reaction R02103 (xdhA, xdhB), as in step 7 of module M00958.

[Purine degradation, xanthine => urea (module M00546, partly present)]
(1) Xanthine => Urate. Reaction R02103 (xdhA, xdhB), as in step 7 of module M00958.
(2) Urate => 5-Hydroxyisourate. Reaction R02106 or R09514. No gene is listed for this step.
(3) 5-Hydroxyisourate => 5-Hydroxy-2-oxo-4-ureido-2,5-dihydro-1H-imidazole-5-carboxylate. 5-Hydroxyisourate + H2O <=> 5-Hydroxy-2-oxo-4-ureido-2,5-dihydro-1H-imidazole-5-carboxylate (R06601, EC 3.5.2.17). Catalysed by 5-hydroxyisourate hydrolase: F1C79_10455, uraH (F1C79_12760).
(4) 5-Hydroxy-2-oxo-4-ureido-2,5-dihydro-1H-imidazole-5-carboxylate => (S)-Allantoin. 5-Hydroxy-2-oxo-4-ureido-2,5-dihydro-1H-imidazole-5-carboxylate <=> (S)-Allantoin + CO2 (R06604, EC 4.1.1.97). Catalysed by 2-oxo-4-hydroxy-4-carboxy-5-ureidoimidazoline decarboxylase: uraD (F1C79_12770).
(5) (S)-Allantoin <=> Allantoate. (S)-Allantoin + H2O <=> Allantoate (R02425, EC 3.5.2.5). Catalysed by allantoinase: puuE (F1C79_12765).
(6) Allantoate <=> Urea. Reaction R02422. No gene is listed for this step.

[Further reactions]
D-Ribose 5-phosphate => 5-Phospho-alpha-D-ribose 1-diphosphate. ATP + D-Ribose 5-phosphate <=> AMP + 5-Phospho-alpha-D-ribose 1-diphosphate (R01049, EC 2.7.6.1). Catalysed by ribose-phosphate pyrophosphokinase: F1C79_19175.
1-(5'-Phosphoribosyl)-5-amino-4-imidazolecarboxamide <=> 5-Amino-4-imidazolecarboxyamide. 1-(5'-Phosphoribosyl)-5-amino-4-imidazolecarboxamide + Diphosphate <=> 5-Amino-4-imidazolecarboxyamide + 5-Phospho-alpha-D-ribose 1-diphosphate (R04378, EC 2.4.2.7). Catalysed by adenine phosphoribosyltransferase: F1C79_12570.
AMP => Adenine. AMP + H2O <=> Adenine + D-Ribose 5-phosphate (R00182, EC 3.2.2.4). Catalysed by AMP nucleosidase: amn (F1C79_29010); pyrimidine/purine-5'-nucleotide nucleosidase: F1C79_00470.
Adenine => Hypoxanthine. Adenine + H2O <=> Hypoxanthine + Ammonia (R01244, EC 3.5.4.2). Catalysed by adenine deaminase: F1C79_25685.
Hypoxanthine => IMP. IMP + Diphosphate <=> Hypoxanthine + 5-Phospho-alpha-D-ribose 1-diphosphate (R01132, EC 2.4.2.8). Catalysed by hypoxanthine phosphoribosyltransferase: F1C79_18615.
dAMP <=> dADP. ATP + dAMP <=> ADP + dADP (R01547, EC 2.7.4.3). Catalysed by adenylate kinase: F1C79_01195.
dAMP <=> Deoxyadenosine. dAMP + H2O <=> Deoxyadenosine + Orthophosphate (R02088, EC 3.1.3.5, 3.1.3.89). Catalysed by 5'-nucleotidase: F1C79_03860; 5'/3'-nucleotidase: surE; 5'-nucleotidase: F1C79_31405.
AMP <=> Adenine. AMP + Diphosphate <=> Adenine + 5-Phospho-alpha-D-ribose 1-diphosphate (R00190, EC 2.4.2.7). Catalysed by adenine phosphoribosyltransferase: F1C79_12570.
Adenosine <=> Adenine. Adenosine + Orthophosphate <=> Adenine + alpha-D-Ribose 1-phosphate (R01561, EC 2.4.2.1). Catalysed by purine-nucleoside/S-methyl-5'-thioadenosine phosphorylase / adenosine deaminase: pgeF; purine/pyrimidine-nucleoside phosphorylase: F1C79_05120.
Xanthine => Xanthosine 5'-phosphate. Xanthosine 5'-phosphate + Diphosphate <=> Xanthine + 5-Phospho-alpha-D-ribose 1-diphosphate (R02142, EC 2.4.2.22, 2.4.2.8). Catalysed by hypoxanthine phosphoribosyltransferase: F1C79_18615; xanthine phosphoribosyltransferase: F1C79_23250.
Xanthosine 5'-phosphate => Xanthosine. Xanthosine 5'-phosphate + H2O <=> Xanthosine + Orthophosphate (R02719, EC 3.1.3.5). Catalysed by 5'-nucleotidase: F1C79_03860; 5'/3'-nucleotidase: surE.
Xanthosine <=> Xanthine. Xanthosine + Orthophosphate <=> Xanthine + alpha-D-Ribose 1-phosphate (R02297, EC 2.4.2.1). Catalysed by purine/pyrimidine-nucleoside phosphorylase: F1C79_05120.
(S)-Ureidoglycine => (S)-Ureidoglycolate. (S)-Ureidoglycine + H2O <=> (S)-Ureidoglycolate + Ammonia (R05554, EC 3.5.3.26). Catalysed by (S)-ureidoglycine aminohydrolase: F1C79_02720.
(S)-Ureidoglycolate <=> Urea + Glyoxylate. (S)-Ureidoglycolate <=> Glyoxylate + Urea (R00776, EC 4.3.2.3). Catalysed by ureidoglycolate lyase: F1C79_12775.
Urea => HCO3- + Ammonia. Urea + 2 H2O <=> HCO3- + 2 Ammonia (R13420, EC 3.5.1.5). Catalysed by urease subunit alpha: ureC (F1C79_20600); urease subunit beta: F1C79_20595; urease subunit gamma: F1C79_20585.
Carbamoyl phosphate => HCO3- + Ammonia. ATP + Ammonia + HCO3- <=> ADP + Carbamoyl phosphate + H2O (R00150, EC 2.7.2.2). Catalysed by carbamate kinase: arcC (F1C79_22435).
ATP => AMP. ATP + H2O <=> AMP + Diphosphate (R00087, EC 3.6.1.9). Catalysed by nucleoside triphosphate diphosphatase: mazG (F1C79_15435).
ATP => 3',5'-Cyclic AMP. ATP <=> 3',5'-Cyclic AMP + Diphosphate (R00089, EC 4.6.1.1). Catalysed by adenylate cyclase: F1C79_02860; adenylate cyclase, class 1: F1C79_23095.
3',5'-Cyclic AMP => AMP. 3',5'-Cyclic AMP + H2O <=> AMP (R00191, EC 3.1.4.53). Catalysed by 3',5'-cyclic-AMP phosphodiesterase: cpdA (F1C79_21095).
Guanine => GMP. GMP + Diphosphate <=> Guanine + 5-Phospho-alpha-D-ribose 1-diphosphate (R01229, EC 2.4.2.22, 2.4.2.8). Catalysed by hypoxanthine phosphoribosyltransferase: F1C79_18615; xanthine phosphoribosyltransferase: F1C79_23250.
dGTP => dGMP. dGTP + H2O <=> dGMP + Diphosphate (R01855, EC 3.6.1.-). Catalysed by XTP/dITP diphosphohydrolase: rdgB (F1C79_26640).
dGMP <=> Deoxyguanosine. dGMP + H2O <=> Deoxyguanosine + Orthophosphate (R01968, EC 3.1.3.5, 3.1.3.89). Catalysed by 5'-nucleotidase: F1C79_03860; 5'/3'-nucleotidase: surE; 5'-nucleotidase: F1C79_31405.
dGMP <=> dGDP. ATP + dGMP <=> ADP + dGDP (R02090, EC 2.7.4.8). Catalysed by guanylate kinase: F1C79_23405.
N6-Succino-2-amino-2'-deoxyadenylate => dZMP. N6-Succino-2-amino-2'-deoxyadenylate <=> dZMP + Fumarate (R12851, EC 4.3.2.2). Catalysed by adenylosuccinate lyase: purB.
dZMP => dZDP. dZMP + ATP <=> dZDP + ADP (R12852, EC 2.7.4.8). Catalysed by guanylate kinase: F1C79_23405.
dZDP => dZTP. dZDP + ATP <=> dZTP + ADP (R12853, EC 2.7.4.6). Catalysed by nucleoside-diphosphate kinase: F1C79_17130.
dGTP => Deoxyguanosine. dGTP + H2O <=> Deoxyguanosine + Triphosphate (R01856, EC 3.1.5.1). Catalysed by dGTPase: F1C79_13830.
GTP => GMP. GTP + H2O <=> GMP + Diphosphate (R00426, EC 3.6.1.9). Catalysed by nucleoside triphosphate diphosphatase: mazG.
GTP => Guanosine 3'-diphosphate 5'-triphosphate. ATP + GTP <=> AMP + Guanosine 3'-diphosphate 5'-triphosphate (R00429, EC 2.7.6.5). Catalysed by GTP pyrophosphokinase: relA (F1C79_15440); GTP diphosphokinase / guanosine-3',5'-bis(diphosphate) 3'-diphosphatase: spoT (F1C79_23415).
Guanosine 3'-diphosphate 5'-triphosphate <=> Guanosine 3',5'-bis(diphosphate). Guanosine 3'-diphosphate 5'-triphosphate + H2O <=> Guanosine 3',5'-bis(diphosphate) + Orthophosphate (R03409, EC 3.6.1.11, 3.6.1.40). Catalysed by exopolyphosphatase / guanosine-5'-triphosphate,3'-diphosphate pyrophosphatase: ppx (F1C79_26190).
Guanosine 3',5'-bis(diphosphate) <=> GDP. Guanosine 3',5'-bis(diphosphate) + H2O <=> GDP + Diphosphate (R00336, EC 3.1.7.2). Catalysed by GTP diphosphokinase / guanosine-3',5'-bis(diphosphate) 3'-diphosphatase: spoT.
GTP => 3',5'-Cyclic GMP. GTP <=> 3',5'-Cyclic GMP + Diphosphate (R00434, EC 4.6.1.1). Catalysed by adenylate cyclase: F1C79_02860; adenylate cyclase, class 1: F1C79_23095.
IDP <=> ITP. ATP + IDP <=> ADP + ITP (R00722, EC 2.7.4.6). Catalysed by nucleoside-diphosphate kinase: F1C79_17130.
ITP => IMP. ITP + H2O <=> IMP + Diphosphate (R00720, EC 3.6.1.66). Catalysed by XTP/dITP diphosphohydrolase: rdgB; nucleoside triphosphate diphosphatase: mazG.
ADP-ribose => D-Ribose 5-phosphate. ADP-ribose + H2O <=> AMP + D-Ribose 5-phosphate (R01054, EC 3.6.1.13, 3.6.1.-). Catalysed by ADP-ribose diphosphatase: F1C79_21105; ADP compounds hydrolase: nudE (F1C79_26465).
alpha-D-Ribose 1-phosphate <=> D-Ribose 5-phosphate (R01057, EC 5.4.2.2). Catalysed by phosphomannomutase / phosphoglucomutase: F1C79_23360.
XTP => Xanthosine 5'-phosphate. XTP + H2O <=> Xanthosine 5'-phosphate + Diphosphate (R02720, EC 3.6.1.66). Catalysed by XTP/dITP diphosphohydrolase: rdgB.
dIDP <=> dITP. ATP + dIDP <=> ADP + dITP (R03530, EC 2.7.4.6). Catalysed by nucleoside-diphosphate kinase: F1C79_17130.
dITP => 2'-Deoxyinosine 5'-phosphate. dITP + H2O <=> 2'-Deoxyinosine 5'-phosphate + Diphosphate (R03531, EC 3.6.1.66). Catalysed by XTP/dITP diphosphohydrolase: rdgB.
3'-AMP => Adenosine. 3'-AMP + H2O <=> Adenosine + Orthophosphate (R01562, EC 3.1.3.6). Catalysed by 5'/3'-nucleotidase: surE.
Guanosine 3'-phosphate => Guanosine. Guanosine 3'-phosphate + H2O <=> Guanosine + Orthophosphate (R02148, EC 3.1.3.6). Catalysed by 5'/3'-nucleotidase: surE.
Sulfate => Adenylyl sulfate. ATP + Sulfate <=> Diphosphate + Adenylyl sulfate (R00529, EC 2.7.7.4). Catalysed by bifunctional enzyme CysN/CysC: cysN (F1C79_30680); sulfate adenylyltransferase subunit 2: cysD (F1C79_30675).
Adenylyl sulfate => 3'-Phosphoadenylyl sulfate. ATP + Adenylyl sulfate <=> ADP + 3'-Phosphoadenylyl sulfate (R00509, EC 2.7.1.25). Catalysed by adenylylsulfate kinase: cysC (F1C79_02155); bifunctional enzyme CysN/CysC: cysN.

[Modules complete in this genome]
De novo purine biosynthesis, PRPP + glutamine => IMP (M00048)
Adenine ribonucleotide biosynthesis, IMP => ADP,ATP (M00049)
Guanine ribonucleotide biosynthesis, IMP => GDP,GTP (M00050)
Deoxyribonucleotide biosynthesis, ADP/GDP/CDP/UDP => dATP/dGTP/dCTP/dUTP (M00053)
PRPP biosynthesis, ribose-5P => PRPP (M00005)
Guanine ribonucleotide degradation, GMP => Urate (M00959)
Adenine ribonucleotide degradation, AMP => Urate (M00958)
